# Lus10007147.g targets

Organism: Linum usitatissimum
Source: PlantRegMap

Targets with a motif in a conserved element (21):
Lus10018296.g, Lus10017096.g, Lus10037818.g, Lus10017759.g, Lus10014887.g, Lus10040133.g, Lus10033058.g, Lus10034796.g, Lus10002097.g, Lus10037585.g, Lus10019381.g, Lus10030106.g, Lus10041097.g, Lus10002411.g, Lus10037584.g, Lus10032692.g, Lus10009395.g, Lus10026510.g, Lus10035224.g, Lus10022310.g, Lus10001086.g
